# Citrate cycle (TCA cycle) - Bradyrhizobium commune
KEGG pathway bcou00020
Organism: Bradyrhizobium commune (Prokaryotes > Bacteria > Alphaproteobacteria > Bradyrhizobium)
Projected from a reference pathway through KEGG orthologs, so not all of it need apply to this organism.
Class: Metabolism > Carbohydrate metabolism

## Citrate cycle (TCA cycle, Krebs cycle) (module M00009, complete in this genome)
(1) Acetyl-CoA + Oxaloacetate <=> Citrate. Citrate + CoA <=> Acetyl-CoA + H2O + Oxaloacetate (R00351, EC 2.3.3.1). Catalysed by citrate synthase: IC761_03050, IC761_03055, gltA (IC761_16925).
(2) Citrate <=> Isocitrate. Citrate <=> cis-Aconitate + H2O (R01325, EC 4.2.1.3). Catalysed by aconitate hydratase: acnA (IC761_01840). Then: Isocitrate <=> cis-Aconitate + H2O (R01900, EC 4.2.1.3). Catalysed by aconitate hydratase: acnA. Alternatively: Citrate <=> Isocitrate (R01324, EC 4.2.1.3). Catalysed by aconitate hydratase: acnA.
(3) Isocitrate => 2-Oxoglutarate. Isocitrate + NADP+ <=> Oxalosuccinate + NADPH + H+ (R01899, EC 1.1.1.42). Catalysed by isocitrate dehydrogenase: IC761_12885. Then: Oxalosuccinate <=> 2-Oxoglutarate + CO2 (R00268, EC 1.1.1.42). Catalysed by isocitrate dehydrogenase: IC761_12885. Alternatively: Isocitrate + NADP+ <=> 2-Oxoglutarate + CO2 + NADPH + H+ (R00267, EC 1.1.1.42). Catalysed by isocitrate dehydrogenase: IC761_12885.
(4) 2-Oxoglutarate + Enzyme N6-(lipoyl)lysine => [Dihydrolipoyllysine-residue succinyltransferase] S-succinyldihydrolipoyllysine. 2-Oxoglutarate + Thiamin diphosphate <=> 3-Carboxy-1-hydroxypropyl-ThPP + CO2 (R00621, EC 1.2.4.2). Catalysed by 2-oxoglutarate dehydrogenase E1 component: IC761_01920. Then: 3-Carboxy-1-hydroxypropyl-ThPP + Enzyme N6-(lipoyl)lysine <=> [Dihydrolipoyllysine-residue succinyltransferase] S-succinyldihydrolipoyllysine + Thiamin diphosphate (R03316, EC 1.2.4.2). Catalysed by 2-oxoglutarate dehydrogenase E1 component: IC761_01920. Alternatively: 2-Oxoglutarate + Enzyme N6-(lipoyl)lysine <=> [Dihydrolipoyllysine-residue succinyltransferase] S-succinyldihydrolipoyllysine + CO2 (R01700, EC 1.2.4.2). Catalysed by 2-oxoglutarate dehydrogenase E1 component: IC761_01920.
(5) [Dihydrolipoyllysine-residue succinyltransferase] S-succinyldihydrolipoyllysine <=> Succinyl-CoA + Enzyme N6-(dihydrolipoyl)lysine. Succinyl-CoA + Enzyme N6-(dihydrolipoyl)lysine <=> CoA + [Dihydrolipoyllysine-residue succinyltransferase] S-succinyldihydrolipoyllysine (R02570, EC 2.3.1.61). Catalysed by 2-oxoglutarate dehydrogenase E2 component (dihydrolipoamide succinyltransferase): odhB (IC761_01925).
(6) Enzyme N6-(dihydrolipoyl)lysine <=> Enzyme N6-(lipoyl)lysine. Enzyme N6-(dihydrolipoyl)lysine + NAD+ <=> Enzyme N6-(lipoyl)lysine + NADH + H+ (R07618, EC 1.8.1.4). Catalysed by dihydrolipoyl dehydrogenase: IC761_01935, lpdA (IC761_17130).
Alternative to steps 4-5: 2-Oxoglutarate <=> Succinyl-CoA. 2 Reduced ferredoxin + Succinyl-CoA + CO2 + 2 H+ <=> 2 Oxidized ferredoxin + 2-Oxoglutarate + CoA (R01197, EC 1.2.7.11, 1.2.7.3). Catalysed by 2-oxoglutarate/2-oxoacid ferredoxin oxidoreductase subunit alpha: IC761_08215; 2-oxoglutarate/2-oxoacid ferredoxin oxidoreductase subunit beta: IC761_08210.
(7) Succinyl-CoA <=> Succinate. ATP + Succinate + CoA <=> ADP + Orthophosphate + Succinyl-CoA (R00405, EC 6.2.1.5). Catalysed by succinyl-CoA synthetase alpha subunit: sucD (IC761_01915); succinyl-CoA synthetase beta subunit: sucC (IC761_01900).
(8) Succinate <=> Fumarate. Quinone + Succinate <=> Hydroquinone + Fumarate (R02164, EC 1.3.5.1). Catalysed by succinate dehydrogenase flavoprotein subunit: IC761_01600; succinate dehydrogenase iron-sulfur subunit: IC761_01595; succinate dehydrogenase cytochrome b subunit: sdhC (IC761_01610); succinate dehydrogenase membrane anchor subunit: sdhD (IC761_01605).
(9) Fumarate <=> (S)-Malate. (S)-Malate <=> Fumarate + H2O (R01082, EC 4.2.1.2). Catalysed by fumarate hydratase, class I: IC761_12665; fumarate hydratase, class II: fumC (IC761_09450).
(10) (S)-Malate <=> Oxaloacetate. (S)-Malate + NAD+ <=> Oxaloacetate + NADH + H+ (R00342, EC 1.1.1.37). Catalysed by malate dehydrogenase: mdh (IC761_01895).

## Pyruvate oxidation, pyruvate => acetyl-CoA (module M00307, complete in this genome)
(1) Pyruvate + Thiamin diphosphate => 2-(alpha-Hydroxyethyl)thiamine diphosphate. Pyruvate + Thiamin diphosphate <=> 2-(alpha-Hydroxyethyl)thiamine diphosphate + CO2 (R00014, EC 1.2.4.1). Catalysed by pyruvate dehydrogenase E1 component subunit alpha: pdhA (IC761_17110); pyruvate dehydrogenase E1 component subunit beta: IC761_17115; pyruvate dehydrogenase E1 component: IC761_25250.
(2) 2-(alpha-Hydroxyethyl)thiamine diphosphate + Enzyme N6-(lipoyl)lysine <=> [Dihydrolipoyllysine-residue acetyltransferase] S-acetyldihydrolipoyllysine + Thiamin diphosphate (R03270, EC 1.2.4.1). Catalysed by pyruvate dehydrogenase E1 component subunit alpha: pdhA; pyruvate dehydrogenase E1 component subunit beta: IC761_17115; pyruvate dehydrogenase E1 component: IC761_25250.
(3) [Dihydrolipoyllysine-residue acetyltransferase] S-acetyldihydrolipoyllysine <=> Acetyl-CoA + Enzyme N6-(dihydrolipoyl)lysine. Acetyl-CoA + Enzyme N6-(dihydrolipoyl)lysine <=> CoA + [Dihydrolipoyllysine-residue acetyltransferase] S-acetyldihydrolipoyllysine (R02569, EC 2.3.1.12). Catalysed by pyruvate dehydrogenase E2 component (dihydrolipoyllysine-residue acetyltransferase): IC761_17125.
Alternative to steps 1-3: Pyruvate => Acetyl-CoA. Pyruvate + CoA + NAD+ <=> Acetyl-CoA + CO2 + NADH + H+ (R00209, EC 1.2.1.104). Catalysed by pyruvate dehydrogenase E1 component subunit alpha: pdhA; pyruvate dehydrogenase E1 component subunit beta: IC761_17115; pyruvate dehydrogenase E1 component: IC761_25250; dihydrolipoyl dehydrogenase: IC761_01935, lpdA; pyruvate dehydrogenase E2 component (dihydrolipoyllysine-residue acetyltransferase): IC761_17125. Alternatively: 2 Reduced ferredoxin + Acetyl-CoA + CO2 + 2 H+ <=> 2 Oxidized ferredoxin + Pyruvate + CoA (R01196, EC 1.2.7.11). Catalysed by 2-oxoglutarate/2-oxoacid ferredoxin oxidoreductase subunit alpha: IC761_08215; 2-oxoglutarate/2-oxoacid ferredoxin oxidoreductase subunit beta: IC761_08210.
(4) Enzyme N6-(dihydrolipoyl)lysine <=> Enzyme N6-(lipoyl)lysine. Reaction R07618 (IC761_01935, lpdA), as in step 6 of module M00009.

## Further reactions
Oxaloacetate => Phosphoenolpyruvate. ATP + Oxaloacetate <=> ADP + Phosphoenolpyruvate + CO2 (R00341, EC 4.1.1.49). Catalysed by phosphoenolpyruvate carboxykinase (ATP): IC761_03925.

## Modules complete in this genome
Citrate cycle, first carbon oxidation, oxaloacetate => 2-oxoglutarate (M00010)
Citrate cycle, second carbon oxidation, 2-oxoglutarate => oxaloacetate (M00011)
Gluconeogenesis, oxaloacetate => fructose-6P (M00003)
Citrate cycle (TCA cycle, Krebs cycle) (M00009)
Pyruvate oxidation, pyruvate => acetyl-CoA (M00307)
